Fatty acids biosynthesis in Caldisericum exile AZM16c01

Genome GCF_000284335.1 (Other_Bacteria); 10 of 15 orthologous groups present.

- AccA, Acetyl-CoA carboxylase alpha subunit (COG0825; EC 6.4.1.2): CSE_RS07330 (WP_014454016.1, 306 aa)
- AccB, Biotin carboxyl carrier protein (COG0511): CSE_RS05025 (WP_014453562.1, 139 aa), CSE_RS07335 (WP_014454017.1, 152 aa)
- AccD, Acetyl-CoA carboxylase beta subunit (COG0777; EC 6.4.1.2): CSE_RS07325 (WP_197535271.1, 270 aa)
- FabD, Malonyl CoA-acyl carrier protein transacylase (COG0331; EC 2.3.1.39): CSE_RS00785 (WP_014452714.1, 299 aa)
- FabH, 3-oxoacyl-[acyl-carrier-protein] synthase III (COG0332; EC 2.3.1.41;EC 2.3.1.180): CSE_RS00780 (WP_014452713.1, 326 aa)
- FabG, 3-oxoacyl-[acyl-carrier-protein] reductase (COG1028; EC 1.1.1.100): CSE_RS00790 (WP_014452715.1, 251 aa), CSE_RS00950 (WP_041726004.1, 241 aa), CSE_RS02455 (WP_014453063.1, 288 aa), CSE_RS06345 (WP_014453813.1, 262 aa), CSE_RS06755 (WP_014453893.1, 264 aa)
- FabA, 3-hydroxymyristoyl/3-hydroxydecanoyl-[acyl carrier protein] dehydratase (COG0764; EC 4.2.1.59): CSE_RS00775 (WP_014452712.1, 152 aa), CSE_RS03810 (WP_014453324.1, 147 aa)
- FabB, 3-oxoacyl-[acyl-carrier-protein] synthase (COG0304; EC 2.3.1.41): CSE_RS00800 (WP_014452717.1, 414 aa)
- CaiA, Acyl-CoA dehydrogenase (COG1960; EC 1.3.99.-): CSE_RS07360 (WP_014454022.1, 372 aa)
- AcpP, Acyl carrier protein (COG0236): CSE_RS00795 (WP_014452716.1, 80 aa), CSE_RS03815 (WP_041726059.1, 80 aa)
Not found in this genome: AccC (COG0439), FabI (COG0623), PaaJ (COG0183), FadB (COG1250), CaiD (COG1024)
